Terpenoid backbone biosynthesis in unclassified Lachnospiraceae (metagenomic species pangenome msp_1656)
Subsystem of Gut microbiome atlas model msp_1656, a genome-scale metabolic model of unclassified Lachnospiraceae (metagenomic species pangenome msp_1656). It holds 12 reactions.
The model file names no subsystems; reactions are grouped by the subsystem or pathway that their identifiers have in BiGG, VMH, KEGG or MetaCyc, so a group may be only a fragment of its pathway.

1. (R)-Mevalonate:NAD+ oxidoreductase (CoA-acetylating), EC 1.1.1.88
   2 NAD + CoA + Mevalonic acid ⇌ 2 NADH + 2 H+ + HMG-CoA  (cytosol)

2. ATP:(R)-5-phosphomevalonate phosphotransferase, EC 2.7.4.2
   ATP + 5-phosphomevalonate ⇌ ADP + 5-diphosphomevalonate  (cytosol)

3. ATP:(R)-5-diphosphomevalonate carboxy-lyase (dehydrating), EC 4.1.1.33
   ATP + 5-diphosphomevalonate → ADP + Phosphate + CO2 + Isopentenyldiphosphate  (cytosol)

4. Isopentenyl-diphosphate delta3-delta2-isomerase, EC 5.3.3.2
   Isopentenyldiphosphate ⇌ DMAPP  (cytosol)

5. Dimethylallyl-diphosphate:isopentenyl-diphosphate, EC 2.5.1.1, 2.5.1.10, 2.5.1.29
   Isopentenyldiphosphate + DMAPP → PPi + Geranyldiphosphate  (cytosol)

6. Geranyl-diphosphate:isopentenyl-diphosphate geranyltrans-transferase, EC 2.5.1.1, 2.5.1.10, 2.5.1.29
   Isopentenyldiphosphate + Geranyldiphosphate → PPi + Farnesyldiphosphate  (cytosol)

7. Hexaprenyl-pyrophosphate-synthase, EC 2.5.1.83
   3 Isopentenyldiphosphate + Farnesyldiphosphate → 3 PPi + all-trans-Hexaprenyl diphosphate  (cytosol)

8. ATP: 4-(Cytidine 5'-diphospho)-2-C-methyl-D-erythritol, EC 2.7.1.148
   ATP + 4--cytidine5-diphospho-2-C-methyl-D-erythritol ⇌ ADP + 2-phospho-4--cytidine5-diphospho-2-C-methyl-D-erythritol  (cytosol)

9. 1-Deoxy-D-xylulose-5-phosphate isomeroreductase, EC 1.1.1.267
   NADP + 2-C-methyl-D-erythritol4-phosphate ⇌ NADPH + H+ + 1-deoxy-D-xylulose5-phosphate  (cytosol)

10. (E)-4-hydroxy-3-methylbut-2-en-1-yl-diphosphate:oxidized ferredoxinoxidoreductase (hydrating), EC 1.17.7.1
   2-C-methyl-D-erythritol2-4-cyclodiphosphate + 2 Reducedferredoxin ⇌ H2O + 1-Hydroxy-2-methyl-2-butenyl 4-diphosphate + 2 Oxidizedferredoxin  (cytosol)

11. isopentenyl-diphosphate:NAD(P)+ oxidoreductase, EC 1.17.1.2
   NADPH + H+ + 1-Hydroxy-2-methyl-2-butenyl 4-diphosphate → H2O + NADP + Isopentenyldiphosphate  (cytosol)

12. 1-hydroxy-2-methyl-2-(E)-butenyl 4-diphosphate reductase (dmpp), EC 1.17.1.2
   NADH + H+ + 1-Hydroxy-2-methyl-2-butenyl 4-diphosphate → H2O + NAD + DMAPP  (cytosol)